Tetrahydrofolate interconversion in Muricoccus nepalensis

Class: One-carbon metabolism. Proteins placed by automatic annotation (unreviewed entries).

Member: glycine hydroxymethyltransferase (EC 2.1.2.1); D-alanine 2-hydroxymethyltransferase (EC 2.1.2.7). Genes: glyA (EAH89_06215, A0A502GE55)
  (6R)-5,10-methylene-5,6,7,8-tetrahydrofolate + glycine + H2O = (6S)-5,6,7,8-tetrahydrofolate + L-serine [RHEA:15481]
  (6R)-5,10-methylene-5,6,7,8-tetrahydrofolate + D-alanine + H2O = 2-methylserine + (6S)-5,6,7,8-tetrahydrofolate [RHEA:10064]
Member: methylenetetrahydrofolate reductase (NADH) (EC 1.5.1.54); methylenetetrahydrofolate reductase [NAD(P)H] (EC 1.5.1.20). Genes: metF (EAH89_19215, A0A502FQR1)
  (6S)-5-methyl-5,6,7,8-tetrahydrofolate + NAD(+) = (6R)-5,10-methylene-5,6,7,8-tetrahydrofolate + NADH + H(+) [RHEA:19821]
Member: formate--tetrahydrofolate ligase (EC 6.3.4.3). Genes: fhs (EAH89_03690, A0A502GFU7)
  (6S)-5,6,7,8-tetrahydrofolate + formate + ATP = (6R)-10-formyltetrahydrofolate + ADP + phosphate [RHEA:20221]
Member: methenyltetrahydrofolate cyclohydrolase (EC 3.5.4.9); methylenetetrahydrofolate dehydrogenase (NADP(+)) (EC 1.5.1.5). Genes: folD (EAH89_27820, A0A502F4A8)
  (6R)-5,10-methenyltetrahydrofolate + H2O = (6R)-10-formyltetrahydrofolate + H(+) [RHEA:23700]
  (6R)-5,10-methylene-5,6,7,8-tetrahydrofolate + NADP(+) = (6R)-5,10-methenyltetrahydrofolate + NADPH [RHEA:22812]
